# Multi-process regulation > phosphatidylinositol and inositol phosphate system > biosynthesis > phosphatidylinositol kinase activities > phosphatidylinositol 4-kinase activities > phosphatidylinositol 4-kinase (PI4K-gamma)

Organism: Lolium perenne
Source: MapMan bin assignment (PLAZA 5.0)

Genes assigned to this bin (7):
V3.Lp_chr2_0G23838 V3.Lp_chr3_0G10398 V3.Lp_chr3_0G10400 V3.Lp_chr5_0G14962 V3.Lp_chr6_0G8362 V3.Lp_chr7_0.1G2906 V3.Lp_chr7_0.1G8528

Identifier: 27.5.1.4.2.3
Parent bin: Multi-process regulation > phosphatidylinositol and inositol phosphate system > biosynthesis > phosphatidylinositol kinase activities > phosphatidylinositol 4-kinase activities
